Pyrimidine metabolism - Mycobacteroides sp. PCS013
KEGG pathway myy00240
Organism: Mycobacteroides sp. PCS013
The steps and any description are KEGG's general ones. This genome's genes are matched to them by orthology.
Only part of this genome's gene assignments is listed here.
Class: Metabolism > Nucleotide metabolism

## Reactions
- L-Glutamine => Carbamoyl phosphate. 2 ATP + L-Glutamine + HCO3- + H2O <=> 2 ADP + Orthophosphate + L-Glutamate + Carbamoyl phosphate (R00575, EC 6.3.5.5). Catalysed by carbamoyl-phosphate synthase large subunit: carB (RHO23_09380); carbamoyl-phosphate synthase small subunit: carA (RHO23_09385).
- Orotate + 5-Phospho-alpha-D-ribose 1-diphosphate <=> Orotidine 5'-phosphate. Orotidine 5'-phosphate + Diphosphate <=> Orotate + 5-Phospho-alpha-D-ribose 1-diphosphate (R01870, EC 2.4.2.10). Catalysed by orotate phosphoribosyltransferase: pyrE (RHO23_18165).
- Orotidine 5'-phosphate => UMP. Orotidine 5'-phosphate <=> UMP + CO2 (R00965, EC 4.1.1.23). Catalysed by orotidine-5'-phosphate decarboxylase: pyrF (RHO23_09375).
- dUTP => dUMP. dUTP + H2O <=> dUMP + Diphosphate (R02100, EC 3.6.1.23). Catalysed by dUTP diphosphatase: dut (RHO23_10325).
- dUMP => dTMP. 5,10-Methylenetetrahydrofolate + dUMP + NADPH + H+ <=> Tetrahydrofolate + dTMP + NADP+ (R06613, EC 2.1.1.148). Catalysed by thymidylate synthase (FAD): thyX (RHO23_10830).
- Uracil => UMP. UMP + Diphosphate <=> Uracil + 5-Phospho-alpha-D-ribose 1-diphosphate (R00966, EC 2.4.2.9). Catalysed by pyrimidine operon attenuation protein / uracil phosphoribosyltransferase: pyrR (RHO23_09405).
- dCTP => dUTP. dCTP + H2O <=> dUTP + Ammonia (R02325, EC 3.5.4.13). Catalysed by dCTP deaminase: dcd (RHO23_18365).
